Organism: Homo sapiens
Evidence: text mining, prediction, high-throughput screens or automatic expansion of pathway diagrams; not curated as such by hand

Text-mined or predicted regulation:
ATF4 (Cyclic AMP-dependent transcription factor ATF-4) induces transcription of [this gene product] [ExTRI; PMID 17185796, 21867687]
CEBPE (CCAAT/enhancer-binding protein epsilon) induces transcription of [this gene product] [ExTRI; PMID 11169745]
CEBPG (CCAAT/enhancer-binding protein gamma) induces transcription of [this gene product] [ExTRI; PMID 10510303]
MYOD1 (Myoblast determination protein 1) induces transcription of [this gene product] [ExTRI; PMID 19723804]
ONECUT1 (Hepatocyte nuclear factor 6) induces transcription of [this gene product] [ExTRI; PMID 19766716]
SP1 (Transcription factor Sp1) induces transcription of [this gene product] [ExTRI; PMID 11032023]
STAT1 (Signal transducer and activator of transcription 1-alpha/beta) regulates transcription of [this gene product] [PAZAR, DoRothEA confidence D; PMID 17558387]
Transcription factors without a cited paper, each regulates transcription of [this gene product]: AR, RARA, RARB, RARG, TP53 [RegNetwork, TRED, DoRothEA confidence D]; E2F1, TFAP2C [PAZAR, DoRothEA confidence D]; SPI1 [ARACNe-GTEx, PAZAR, DoRothEA confidence D]; STAT3 [ENCODE-proximal]

Target: S100A8
Identifier: P05109
Protein name: Protein S100-A8